# Polyketide sugar unit biosynthesis - Candidatus Kirkpatrickella diaphorinae
KEGG pathway kdp00523
Organism: Candidatus Kirkpatrickella diaphorinae (Prokaryotes > Bacteria > Alphaproteobacteria > Kirkpatrickella)
The steps and any description are KEGG's general ones. This genome's genes are matched to them by orthology.
Class: Metabolism > Metabolism of terpenoids and polyketides

## dTDP-L-Rha biosynthesis, Glc-1P => dTDP-L-Rha (module M00793, complete in this genome)
1. D-Glucose 1-phosphate => dTDP-glucose. dTTP + D-Glucose 1-phosphate <=> Diphosphate + dTDP-glucose (R02328, EC 2.7.7.24). Catalysed by glucose-1-phosphate thymidylyltransferase: rfbA (N5W20_00010).
2. dTDP-glucose => dTDP-4-oxo-6-deoxy-D-glucose. dTDP-glucose <=> dTDP-4-oxo-6-deoxy-D-glucose + H2O (R06513, EC 4.2.1.46). Catalysed by dTDP-glucose 4,6-dehydratase: rfbB (N5W20_00005).
3. dTDP-4-oxo-6-deoxy-D-glucose <=> dTDP-4-dehydro-beta-L-rhamnose (R06514, EC 5.1.3.13). Catalysed by dTDP-4-dehydrorhamnose 3,5-epimerase: rfbC (N5W20_00015).
4. dTDP-4-dehydro-beta-L-rhamnose => dTDP-L-rhamnose. dTDP-L-rhamnose + NADP+ <=> dTDP-4-dehydro-beta-L-rhamnose + NADPH + H+ (R02777, EC 1.1.1.133). Catalysed by dTDP-4-dehydrorhamnose reductase: rfbD (N5W20_00020).

## Modules complete in this genome
- dTDP-L-Rha biosynthesis, Glc-1P => dTDP-L-Rha (M00793)
